Multi-process regulation > phosphatidylinositol and inositol phosphate system > degradation > SAC phosphoinositide phosphatase activities > SAC-group-III phosphoinositide phosphatase
Beta vulgaris subsp. vulgaris, MapMan bin assignment (MapMan store resource 534)

Identifier: 27.6.2.6.3
Parent bin: Multi-process regulation > phosphatidylinositol and inositol phosphate system > degradation > SAC phosphoinositide phosphatase activities

Genes assigned to this bin (1):
- bv3_058780_fqme
